Organism: Chitinophaga varians. Proteins placed by automatic annotation (unreviewed entries).

Sub-pathway: FAD from FMN
Step 1 of 1: FAD synthase (EC 2.7.7.2); riboflavin kinase (EC 2.7.1.26). Genes: HGH92_17635 (A0A847RW43)
  FMN + ATP + H(+) = FAD + diphosphate [RHEA:17237]
  riboflavin + ATP = FMN + ADP + H(+) [RHEA:14357]

Pathway: FAD biosynthesis (cofactor biosynthesis) in Chitinophaga varians.
